One subsystem of EMBL GEMs Mycobacterium gilvum Spyr1, a genome-scale metabolic model of Mycobacterium gilvum Spyr1: 12 reactions and 14 genes.
The model file names no subsystems; reactions are grouped by the subsystem or pathway that their identifiers have in BiGG, VMH, KEGG or MetaCyc, so a group may be only a fragment of its pathway.

- Allantoin + H2O → Allantoate + H+ in the cytosol. Allantoinase (EC 3.5.2.5), encoded by WP_011894175.1 or WP_013470289.1 or WP_013470582.1.
- Cyanate + 3 H+ + Bicarbonate → 2 CO2 + Ammonium in the cytosol. Cyanate aminohydrolase (EC 4.2.1.104), encoded by WP_011892886.1.
- CO2 + 5,10-Methylenetetrahydrofolate + NADH + Ammonium → Glycine + NAD+ + 5,6,7,8-Tetrahydrofolate in the cytosol. GLYCL 2 (EC 2.1.2.10), encoded by WP_013472762.1.
- CO2 + H2O ⇌ Carbonic acid in the cytosol. Carboxylic acid dissociation, encoded by WP_011892336.1.
- H+ + NADH + 2 Nitric oxide → H2O + Nitrous oxide + NAD+ in the cytosol. NADH:flavorubredoxin oxidoreductase (EC 1.7.1.14), encoded by WP_011895555.1 and WP_013472757.1.
- NADH + 2 Nitric oxide + 2 O2 → H+ + NAD+ + 2 Nitrate in the cytosol. Nitric oxide dioxygenase (EC 1.14.12.17), encoded by WP_013472629.1.
- 2 H+ + Nitrate + 2 Reduced ferredoxin → H2O + Nitrite + 2 Oxidized ferredoxin in the cytosol. Ferredoxin-nitrate reductase (EC 1.7.7.2), encoded by WP_013471480.1.
- 4 H+ + 3 NADH + Nitrite → H2O + 3 NAD+ + Ammonium hydroxide in the cytosol. Nitrite reductase (NADH), encoded by WP_011891387.1 and WP_011891388.1 and WP_011893566.1.
- 4 H+ + 3 NADPH + Nitrite → H2O + 3 NADP+ + Ammonium hydroxide in the cytosol. Nitrite reductase (NADPH) (EC 1.7.1.4), encoded by WP_011891387.1 and WP_011891388.1 and WP_011893566.1.
- NADPH + 2 Nitric oxide + 2 O2 → H+ + NADP+ + 2 Nitrate in the cytosol. Nitric oxide dioxygenase (EC 1.14.12.17), encoded by WP_013472629.1.
- H2O + O2 + Phenethylamine → Hydrogen peroxide + Ammonium + Phenylacetaldehyde in the periplasm. Phenethylamine oxidase (EC 1.4.3.6), encoded by WP_013472108.1.
- 2 H+ + H2O + (-)-Ureidoglycolate → CO2 + Glyoxylate + 2 Ammonium in the cytosol. Ureidoglycolate hydrolase (EC 3.5.3.19), no gene assigned.

Genes: WP_011894175.1, WP_013470289.1, WP_013470582.1, WP_011892886.1, WP_013472762.1, WP_011892336.1, WP_013471480.1, WP_011895555.1, WP_013472757.1, WP_013472629.1, WP_011891387.1, WP_011891388.1, WP_011893566.1, WP_013472108.1

Subsystem: Nitrogen metabolism